Protein modification > phosphorylation > protein serine/threonine phosphatase superfamily > PPP Fe-Zn-dependent phosphatase families > PP4-class phosphatase complex > regulatory component PP4R2L
Brachypodium distachyon, MapMan bin assignment (PLAZA 5.0)

Identifier: 18.4.25.1.3.2
Parent bin: Protein modification > phosphorylation > protein serine/threonine phosphatase superfamily > PPP Fe-Zn-dependent phosphatase families > PP4-class phosphatase complex

Genes assigned to this bin (1):
- LOC100821792 (serine/threonine-protein phosphatase 4 regulatory subunit 2)
